Lipopolysaccharide biosynthesis in Aliarcobacter butzleri RM4018

Class: Bacterial outer membrane biogenesis. Proteins placed by automatic annotation (unreviewed entries).

Member: 3-deoxy-8-phosphooctulonate synthase (EC 2.5.1.55). Genes: kdsA (Abu_1845, A8EVW2)
  D-arabinose 5-phosphate + phosphoenolpyruvate + H2O = 3-deoxy-alpha-D-manno-2-octulosonate-8-phosphate + phosphate [RHEA:14053]
